Organism: Kingella kingae NCTC10529, genome GCF_900475905.1 (Betaproteobacteria); 5 of 10 orthologous groups of one pathway present.

- ThrA, Homoserine dehydrogenase (COG0460; EC 1.1.1.3): DQN52_RS07355 (WP_003787017.1, 435 aa)
  (1) L-homoserine + NAD(+) = L-aspartate 4-semialdehyde + NADH + H(+). (2) L-homoserine + NADP(+) = L-aspartate 4-semialdehyde + NADPH + H(+)
- MetC, Cystathionine gamma-synthase (COG0626; EC 2.5.1.48): DQN52_RS00005 (WP_003787439.1, 385 aa), DQN52_RS04910 (WP_003785503.1, 392 aa)
  O-succinyl-L-homoserine + L-cysteine = L,L-cystathionine + succinate + H(+)
- MET2, Homoserine O-acetyltransferase (COG2021; EC 2.3.1.31): DQN52_RS05055 (WP_003785546.1, 376 aa)
  L-homoserine + acetyl-CoA = O-acetyl-L-homoserine + CoA
- MetE, Methionine synthase II (cobalamin-independent) (COG0620; EC 2.1.1.14): DQN52_RS02885 (WP_032827808.1, 760 aa), DQN52_RS11305 (WP_003785476.1, 59 aa)
  5-methyltetrahydropteroyltri-L-glutamate + L-homocysteine = tetrahydropteroyltri-L-glutamate + L-methionine
- MetK, S-adenosylmethionine synthetase (COG0192; EC 2.5.1.6): DQN52_RS08955 (WP_003786379.1, 389 aa)
  L-methionine + ATP + H2O = S-adenosyl-L-methionine + phosphate + diphosphate
Not found in this genome: MetA (COG1897), MET17 (COG2873), MetH1 (COG0646), MetH2 (COG1410), MetK2 (COG1812)

Pathway or system: Methionine biosynthesis.
